# Protein translocation > peroxisome > importomer translocation system > receptor export system

Organism: Oryza alta
Source: MapMan bin assignment (PLAZA 5.0)

Protein translocation > peroxisome > importomer translocation system > receptor export system > Pex1-Pex6 subcomplex (5):
- GWHGAZTO031459
- GWHGAZTO049737
- GWHGAZTO081122
- GWHGAZTO081123
- GWHGAZTO096313

Protein translocation > peroxisome > importomer translocation system > receptor export system > PEX1-PEX6 membrane anchor component PEX26 (2):
GWHGAZTO089140 GWHGAZTO073478

Identifier: 23.4.1.5
Parent bin: Protein translocation > peroxisome > importomer translocation system
Child terms with annotated genes: Protein translocation > peroxisome > importomer translocation system > receptor export system > Pex1-Pex6 subcomplex (5); Protein translocation > peroxisome > importomer translocation system > receptor export system > PEX1-PEX6 membrane anchor component PEX26 (2)
